Organism: Streptomyces melanosporofaciens. Proteins placed by automatic annotation (unreviewed entries).

Sub-pathway: alpha-ribazole from 5,6-dimethylbenzimidazole
Step 1 of 2: nicotinate-nucleotide--dimethylbenzimidazole phosphoribosyltransferase (EC 2.4.2.21). Genes: cobT (SAMN04490356_1585, A0A1H4LZZ0), cobT (SAMN04490356_6013, A0A1H4WDT4)
  5,6-dimethylbenzimidazole + nicotinate beta-D-ribonucleotide = alpha-ribazole 5'-phosphate + nicotinate + H(+) [RHEA:11196]

Pathway: alpha-ribazole biosynthesis (nucleoside biosynthesis) in Streptomyces melanosporofaciens.
